L-proline biosynthesis in Sphingobacterium siyangense

Class: Amino-acid biosynthesis. Proteins placed by automatic annotation (unreviewed entries).

Sub-pathway: L-glutamate 5-semialdehyde from L-glutamate
Step 2 of 2: glutamate-5-semialdehyde dehydrogenase (EC 1.2.1.41). Genes: proA (BCY89_27495, A0A420FXL8)
  L-glutamate 5-semialdehyde + phosphate + NADP(+) = L-glutamyl 5-phosphate + NADPH + H(+) [RHEA:19541]

Sub-pathway: L-proline from L-glutamate 5-semialdehyde
Step 1 of 1: pyrroline-5-carboxylate reductase (EC 1.5.1.2). Genes: proC (BCY89_21995, A0A420G7D0)
  L-proline + NAD(+) = (S)-1-pyrroline-5-carboxylate + NADH + 2 H(+) [RHEA:14105]
  L-proline + NADP(+) = (S)-1-pyrroline-5-carboxylate + NADPH + 2 H(+) [RHEA:14109]

Not placed at a step:
Other members. Genes: BCY89_06265 (A0A420FWA0)
